# Sulfur metabolism - Geotalea uraniireducens
KEGG pathway gur00920
Organism: Geotalea uraniireducens (Prokaryotes > Bacteria > Thermodesulfobacteriota > Geotalea)
The steps and any description are KEGG's general ones. This genome's genes are matched to them by orthology.
Class: Metabolism > Energy metabolism

Sulfur is an essential element for life and the metabolism of organic sulfur compounds plays an important role in the global sulfur cycle. Sulfur occurs in various oxidation states ranging from +6 in sulfate to -2 in sulfide (H2S). Sulfate reduction can occur in both an energy consuming assimilatory pathway and an energy producing dissimilatory pathway. The assimilatory pathway, which is found in a wide range of organisms, produces reduced sulfur compounds for the biosynthesis of S-containing amino acids and does not lead to direct excretion of sulfide. In the dissimilatory pathway, which is restricted to obligatory anaerobic bacterial and archaeal lineages, sulfate (or sulfur) is the terminal electron acceptor of the respiratory chain producing large quantities of inorganic sulfide. Both pathways start from the activation of sulfate by reaction with ATP to form adenylyl sulfate (APS). In the assimilatory pathway APS is converted to 3'-phosphoadenylyl sulfate (PAPS) and then reduced to sulfite, and sulfite is further reduced to sulfide by the assimilatory sulfite reductase. In the dissimilatory pathway APS is directly reduced to sulfite, and sulfite is further reduced to sulfide by the dissimilatory sulfite reductase. The capacity for oxidation of sulfur is quite widespread among bacteria and archaea, comprising phototrophs and chemolithoautotrophs. The SOX (sulfur-oxidation) system is a well-known sulfur oxidation pathway and is found in both photosynthetic and non-photosynthetic sulfur-oxidizing bacteria. Green sulfur bacteria and purple sulfur bacteria carry out anoxygenic photosynthesis with reduced sulfur compounds such as sulfide and elemental sulfur, as well as thiosulfate (in some species with the SOX system), as the electron donor for photoautotrophic growth. In some chemolithoautotrophic sulfur oxidizers (such as Thiobacillus denitrificans), it has been suggested that dissimilatory sulfur reduction enzymes operate in the reverse direction, forming a sulfur oxidation pathway from sulfite to APS and then to sulfate.

Cysteine biosynthesis, serine => cysteine (module M00021, complete in this genome)
1) L-Serine => O-Acetyl-L-serine. L-Serine + Acetyl-CoA <=> O-Acetyl-L-serine + CoA (R00586, EC 2.3.1.30). Catalysed by serine O-acetyltransferase: Gura_1495.
2) O-Acetyl-L-serine + Hydrogen sulfide => L-Cysteine. O-Acetyl-L-serine + Hydrogen sulfide <=> L-Cysteine + Acetate (R00897, EC 2.5.1.47). Catalysed by cysteine synthase: Gura_3859, Gura_3907.

Assimilatory sulfate reduction, sulfate => H2S (module M00176, partly present)
1) Sulfate <=> Adenylyl sulfate. ATP + Sulfate <=> Diphosphate + Adenylyl sulfate (R00529, EC 2.7.7.4). Catalysed by bifunctional enzyme CysN/CysC: Gura_3828; sulfate adenylyltransferase subunit 1: Gura_3933; sulfate adenylyltransferase subunit 2: Gura_3934, Gura_3830.
2) Adenylyl sulfate => 3'-Phosphoadenylyl sulfate. ATP + Adenylyl sulfate <=> ADP + 3'-Phosphoadenylyl sulfate (R00509, EC 2.7.1.25). Catalysed by adenylylsulfate kinase: Gura_3831; bifunctional enzyme CysN/CysC: Gura_3828.
3) 3'-Phosphoadenylyl sulfate => Sulfite. Thioredoxin + 3'-Phosphoadenylyl sulfate <=> Thioredoxin disulfide + Sulfite + Adenosine 3',5'-bisphosphate (R02021, EC 1.8.4.8). Catalysed by phosphoadenosine phosphosulfate reductase: Gura_3935.
4) Sulfite <=> Hydrogen sulfide. Reaction R00858 or R00859. No gene is listed for this step.

Further reactions
* 3'-Phosphoadenylyl sulfate => Adenylyl sulfate. 3'-Phosphoadenylyl sulfate + H2O <=> Adenylyl sulfate + Orthophosphate (R00508, EC 3.1.3.7). Catalysed by bifunctional oligoribonuclease and PAP phosphatase NrnA: Gura_1903.
* O-Succinyl-L-homoserine + Hydrogen sulfide => Succinate + L-Homocysteine. O-Succinyl-L-homoserine + Hydrogen sulfide <=> L-Homocysteine + Succinate (R01288, EC 2.5.1.48). Catalysed by cystathionine gamma-synthase: Gura_3858.
* Methanethiol => Dimethyl sulfide. S-Adenosyl-L-methionine + Methanethiol <=> S-Adenosyl-L-homocysteine + Dimethyl sulfide (R11546, EC 2.1.1.334). Catalysed by methanethiol S-methyltransferase: Gura_2810.
* Thiosulfate => Sulfite. Thiosulfate + Cyanide ion <=> Sulfite + Thiocyanate (R01931, EC 2.8.1.1). Catalysed by thiosulfate/3-mercaptopyruvate sulfurtransferase: Gura_0450, Gura_1559, Gura_1560, Gura_1564.
* L-Homoserine => O-Succinyl-L-homoserine. Succinyl-CoA + L-Homoserine <=> CoA + O-Succinyl-L-homoserine (R01777, EC 2.3.1.46). Catalysed by homoserine O-acetyltransferase/O-succinyltransferase: Gura_0583.

Other genes on the map
* Gura_3894: sulfate ABC transporter, periplasmic sulfate-binding protein [K23163]
* Gura_3893: sulfate ABC transporter, inner membrane subunit CysT [K02046]
* Gura_3892: sulfate ABC transporter, inner membrane subunit CysW [K02047]
* Gura_3891: sulfate ABC transporter, ATPase subunit [K02045; EC 7.3.2.3]
* Gura_3886: ABC-type nitrate/sulfonate/bicarbonate transport systems periplasmic components-like protein [K15553]
* Gura_3883: binding-protein-dependent transport systems inner membrane component [K15554]
* Gura_3884: binding-protein-dependent transport systems inner membrane component [K15554]
* Gura_3882: ABC transporter related protein [K15555; EC 7.6.2.14]

Modules complete in this genome
* Cysteine biosynthesis, serine => cysteine (M00021)
